MapMan bin: Cell wall organisation > hemicellulose > xylan > biosynthesis
Species: Musa acuminata
Database: MapMan bin assignment (PLAZA 5.0)
Identifier: 21.2.2.1
Parent bin: Cell wall organisation > hemicellulose > xylan
Child terms with annotated genes: Cell wall organisation > hemicellulose > xylan > biosynthesis > galacturonosyltransferase (13); Cell wall organisation > hemicellulose > xylan > biosynthesis > glucuronosyltransferase activities (15); Cell wall organisation > hemicellulose > xylan > biosynthesis > xylosyltransferase activities (22); Cell wall organisation > hemicellulose > xylan > biosynthesis > xylan alpha-1,3-arabinosyltransferase (6)

Cell wall organisation > hemicellulose > xylan > biosynthesis > galacturonosyltransferase (13):
Ma02_g01670, Ma04_g21450, Ma05_g11960, Ma06_g31930, Ma06_g36530, Ma07_g19790, Ma08_g05850, Ma08_g10190, Ma09_g26920, Ma10_g29620, Ma11_g05090, Ma11_g19010, Ma11_g23560

Cell wall organisation > hemicellulose > xylan > biosynthesis > glucuronosyltransferase activities (15):
Ma08_g32960 Ma07_g24880 Ma04_g15870 Ma11_g01830 Ma08_g13130 Ma06_g19880 Ma06_g11610 Ma02_g24240 Ma08_g29890 Ma03_g18360 Ma11_g17920 Ma05_g12220 Ma10_g04340 Ma03_g01640 Ma07_g03120

Cell wall organisation > hemicellulose > xylan > biosynthesis > xylosyltransferase activities (22):
Ma01_g09240, Ma01_g22020, Ma03_g12800, Ma03_g19420, Ma03_g20560, Ma04_g26890, Ma04_g27490, Ma04_g28660, Ma05_g14630, Ma05_g30740, Ma06_g09750, Ma07_g26630, Ma08_g01790, Ma08_g09490, Ma08_g19860, Ma08_g21850, Ma09_g04290, Ma09_g10990, Ma10_g05370, Ma11_g00410, Ma11_g21240, Ma11_g22970

Cell wall organisation > hemicellulose > xylan > biosynthesis > xylan alpha-1,3-arabinosyltransferase (6):
Ma02_g16300, Ma02_g24680, Ma04_g30890, Ma07_g11840, Ma10_g20100, Ma10_g25290
